Pathway: Propanoate metabolism - Helicobacter cetorum MIT 00-7128
KEGG pathway hce00640
Organism: Helicobacter cetorum MIT 00-7128 (Prokaryotes > Bacteria > Campylobacterota > Helicobacter)
The steps and any description are KEGG's general ones. This genome's genes are matched to them by orthology.
Class: Metabolism > Carbohydrate metabolism

## Reactions
(Z)-But-2-ene-1,2,3-tricarboxylate <=> (2S,3R)-3-Hydroxybutane-1,2,3-tricarboxylate. (2S,3R)-3-Hydroxybutane-1,2,3-tricarboxylate <=> (Z)-But-2-ene-1,2,3-tricarboxylate + H2O (R04425, EC 4.2.1.99). Catalysed by aconitate hydratase 2 / 2-methylisocitrate dehydratase: HCW_06900.
Propanoyl-CoA => 2-Oxobutanoate. 2 Oxidized ferredoxin + 2-Oxobutanoate + CoA <=> 2 Reduced ferredoxin + Propanoyl-CoA + CO2 + 2 H+ (R01199, EC 1.2.7.1). Catalysed by pyruvate ferredoxin oxidoreductase alpha subunit: porA (HCW_08675); pyruvate ferredoxin oxidoreductase beta subunit: HCW_08680; pyruvate ferredoxin oxidoreductase delta subunit: porD (HCW_08670); pyruvate ferredoxin oxidoreductase gamma subunit: HCW_08665.
Propanoyl phosphate <=> Propanoyl-CoA. Propanoyl-CoA + Orthophosphate <=> Propanoyl phosphate + CoA (R00921, EC 2.3.1.8). Catalysed by phosphate acetyltransferase: HCW_07430.
Propanoate <=> Propanoyl phosphate. ATP + Propanoate <=> ADP + Propanoyl phosphate (R01353, EC 2.7.2.1). Catalysed by acetate kinase: HCW_07425.
Acetyl-CoA => Malonyl-CoA. ATP + Acetyl-CoA + HCO3- <=> ADP + Orthophosphate + Malonyl-CoA (R00742, EC 6.4.1.2). Catalysed by acetyl-CoA carboxylase, biotin carboxylase subunit: HCW_04910; acetyl-CoA carboxylase carboxyl transferase subunit alpha: HCW_06350; acetyl-CoA carboxylase carboxyl transferase subunit beta: HCW_06425; acetyl-CoA carboxylase biotin carboxyl carrier protein: HCW_04905.

## Compounds on the reference map, across all species
Acetyl-CoA; Succinate; Thiamin diphosphate; Malonyl-CoA; Succinyl-CoA; beta-Alanine; Propanoyl-CoA; 2-Oxobutanoate; Glycerone phosphate; Propanoate; (S)-Lactate; 3-Oxopropanoate; (S)-Lactaldehyde; Propanal; Acrylic acid; Methylglyoxal; Propane-1,2-diol; (S)-Methylmalonyl-CoA; Propynoate; Lactoyl-CoA; Propenoyl-CoA; 3-Hydroxypropanoate; (R)-Methylmalonyl-CoA; Methylmalonate; 2-Methylcitrate; beta-Alanyl-CoA; Propanoyl phosphate; (Z)-But-2-ene-1,2,3-tricarboxylate; (2S,3R)-3-Hydroxybutane-1,2,3-tricarboxylate; Hydroxyacetone; 3-Hydroxypropionyl-CoA; Propane-1-ol; Propionyladenylate; 2-Hydroxybutanoic acid; 3-Oxopropionyl-CoA; (S)-Methylmalonate semialdehyde; Enzyme N6-(lipoyl)lysine; Enzyme N6-(dihydrolipoyl)lysine; 2-(alpha-Hydroxypropyl)thiamine diphosphate; Enzyme N6-(S-propyldihydrolipoyl)lysine; 2-Methyl-trans-aconitate

## Related pathways
Glycolysis / Gluconeogenesis; Citrate cycle (TCA cycle); Glycine, serine and threonine metabolism; Cysteine and methionine metabolism; Valine, leucine and isoleucine degradation; beta-Alanine metabolism; Pyruvate metabolism; Pantothenate and CoA biosynthesis
